Organism: Advenella kashmirensis WT001, genome GCF_000219915.2 (Betaproteobacteria); 5 of 13 orthologous groups of one pathway present.

- PanB, Ketopantoate hydroxymethyltransferase (COG0413; EC 2.1.2.11): TKWG_RS01575 (WP_041709753.1, 274 aa)
  (6R)-5,10-methylene-5,6,7,8-tetrahydrofolate + 3-methyl-2-oxobutanoate + H2O = 2-dehydropantoate + (6S)-5,6,7,8-tetrahydrofolate
- PanE, Ketopantoate reductase (COG1893; EC 1.1.1.169): TKWG_RS01135 (WP_014749048.1, 341 aa)
  (R)-pantoate + NADP(+) = 2-dehydropantoate + NADPH + H(+)
- PanC, Pantothenate synthetase (pantoate--beta-alanine ligase, AMP-forming) (COG0414; EC 6.3.2.1): TKWG_RS04750 (WP_014749732.1, 284 aa)
  (R)-pantoate + beta-alanine + ATP = (R)-pantothenate + AMP + diphosphate + H(+)
- CoaD, Phosphopantetheine adenylyltransferase (COG0669; EC 2.7.7.3): TKWG_RS16365 (WP_014751909.1, 172 aa)
  (R)-4'-phosphopantetheine + ATP + H(+) = 3'-dephospho-CoA + diphosphate
- CoaE, Dephospho-CoA kinase (COG0237; EC 2.7.1.24): TKWG_RS04770 (WP_014749736.1, 223 aa)
  3'-dephospho-CoA + ATP = ADP + CoA + H(+)
Not found in this genome: PanD (COG0853), GadA (COG0076), aPPS (COG1701), CoaA (COG1072), PanK (COG5146), PoK (COG1829), CoaBC (COG0452), CAB4 (COG1019)

Pathway or system: Pantothenate/CoA biosynthesis.
